Flowering under drought stress

Organism: Triticum dicoccoides
Source: Plant Reactome R-TDI-9928785

Inferred computationally, by protein orthology, from the curated rice pathway; names of forms and residue numbers follow that pathway's proteins.

Part of: Responses to stimuli: abiotic stimuli and stresses
Child pathways:
- Severe drought
- Mild drought

Genes (sub-pathways included) (25): LOC119267286, LOC119269709, LOC119275148, LOC119277727, LOC119285499, LOC119292040, LOC119295337, LOC119304135, LOC119317131, LOC119318092, LOC119322672, LOC119330099, LOC119338290, LOC119340232, LOC119349865, LOC119362183, TRIDC2AG009040, TRIDC4BG031850, TRIDC5AG021790, TRIDC5AG048990, TRIDC5BG022370, TRIDC6BG058300, TRIDC7AG013410, TRIDC7AG026640, TRIDC7BG001930